Protoporphyrin-IX biosynthesis in Thermincola carboxydiphila JR

Class: Porphyrin-containing compound metabolism. Proteins placed by automatic annotation (unreviewed entries).

Sub-pathway: 5-aminolevulinate from L-glutamyl-tRNA(Glu)
Step 1 of 2: glutamyl-tRNA reductase (EC 1.2.1.70). Genes: hemA (TherJR_1134, D5XEC7)
  (S)-4-amino-5-oxopentanoate + tRNA(Glu) + NADP(+) = L-glutamyl-tRNA(Glu) + NADPH + H(+) [RHEA:12344]
Step 2 of 2: glutamate-1-semialdehyde 2,1-aminomutase (EC 5.4.3.8). Genes: hemL (TherJR_1142, D5XED5)
  (S)-4-amino-5-oxopentanoate = 5-aminolevulinate [RHEA:14265]

Sub-pathway: coproporphyrinogen-III from 5-aminolevulinate
Step 1 of 4: porphobilinogen synthase (EC 4.2.1.24). Genes: TherJR_1138 (D5XED1)
  2 5-aminolevulinate = porphobilinogen + 2 H2O + H(+) [RHEA:24064]
Step 2 of 4: hydroxymethylbilane synthase (EC 2.5.1.61). Genes: hemC (TherJR_1135, D5XEC8)
  4 porphobilinogen + H2O = hydroxymethylbilane + 4 NH4(+) [RHEA:13185]
